Pathway: Protein export - Bifidobacterium aquikefiricola
KEGG pathway baqk03060
Organism: Bifidobacterium aquikefiricola (Prokaryotes > Bacteria > Actinomycetota > Bifidobacterium)
The steps and any description are KEGG's general ones. This genome's genes are matched to them by orthology.
Only part of this genome's gene assignments is listed here.
Class: Genetic Information Processing > Folding, sorting and degradation

## Genes
arsA (QN215_00470): arsenite/tail-anchored protein-transporting ATPase [K01551; EC 7.3.2.7, 7.3.-.-]
arsA (QN215_09355): arsenite/tail-anchored protein-transporting ATPase [K01551; EC 7.3.2.7, 7.3.-.-]
ffs (QN215_02295): signal recognition particle 4.5S RNA [K01983]
secA (QN215_05770): preprotein translocase subunit SecA [K03070; EC 7.4.2.8]
secE (QN215_07965): preprotein translocase subunit SecE [K03073]
secG (QN215_04335): preprotein translocase subunit SecG [K03075]
secY (QN215_02750): preprotein translocase subunit SecY [K03076]
lepB (QN215_02535): signal peptidase I [K03100; EC 3.4.21.89]
ffh (QN215_02340): signal recognition particle subunit SRP54 [K03106; EC 3.6.5.4]
ftsY (QN215_02080): fused signal recognition particle receptor [K03110]
yidC (QN215_01005): YidC/Oxa1 family membrane protein insertase [K03217]
